# Cellular respiration > pyruvate oxidation > mitochondrial pyruvate dehydrogenase complex > component E1 heterodimer > subunit beta

Organism: Hordeum vulgare
Source: MapMan bin assignment (PLAZA 5.0)

Genes assigned to this bin (2):
- Horvu_MOREX_5H01G452000
- Horvu_MOREX_7H01G332600

Identifier: 2.2.1.1.2
Parent bin: Cellular respiration > pyruvate oxidation > mitochondrial pyruvate dehydrogenase complex > component E1 heterodimer
